Isopentenyl diphosphate biosynthesis via DXP pathway in Allobosea vaviloviae

Class: Isoprenoid biosynthesis. Proteins placed by automatic annotation (unreviewed entries).

Sub-pathway: isopentenyl diphosphate from 1-deoxy-D-xylulose 5-phosphate
Step 1 of 6: 1-deoxy-D-xylulose-5-phosphate reductoisomerase (EC 1.1.1.267). Genes: dxr (AE618_05165, A0A0N1N202), dxr (BHK69_20220, A0A1D7U4Z5)
  2-C-methyl-D-erythritol 4-phosphate + NADP(+) = 1-deoxy-D-xylulose 5-phosphate + NADPH + H(+) [RHEA:13717]
Step 3 of 6: 4-(cytidine 5'-diphospho)-2-C-methyl-D-erythritol kinase (EC 2.7.1.148). Genes: ispE (AE618_23755, A0A0N0M896), ispE (BHK69_11205, A0A1D7U0S3)
  4-CDP-2-C-methyl-D-erythritol + ATP = 4-CDP-2-C-methyl-D-erythritol 2-phosphate + ADP + H(+) [RHEA:18437]
Step 4 of 6: 2-C-methyl-D-erythritol 2,4-cyclodiphosphate synthase (EC 4.6.1.12); 2-C-methyl-D-erythritol 4-phosphate cytidylyltransferase (EC 2.7.7.60). Genes: ispDF (AE618_05330, A0A0N1FGX5), ispDF (BHK69_19520, A0A1D7UB66)
  4-CDP-2-C-methyl-D-erythritol 2-phosphate = 2-C-methyl-D-erythritol 2,4-cyclic diphosphate + CMP [RHEA:23864]
  2-C-methyl-D-erythritol 4-phosphate + CTP + H(+) = 4-CDP-2-C-methyl-D-erythritol + diphosphate [RHEA:13429]
Step 5 of 6: (E)-4-hydroxy-3-methylbut-2-enyl-diphosphate synthase (flavodoxin) (EC 1.17.7.3). Genes: ispG (AE618_08385, A0A0N0MC45), ispG (BHK69_03085, A0A1D7TWV0)
  (2E)-4-hydroxy-3-methylbut-2-enyl diphosphate + oxidized [flavodoxin] + H2O + 2 H(+) = 2-C-methyl-D-erythritol 2,4-cyclic diphosphate + reduced [flavodoxin] [RHEA:43604]
Step 6 of 6: 4-hydroxy-3-methylbut-2-enyl diphosphate reductase (EC 1.17.7.4). Genes: ispH (AE618_01910, A0A0N0MD01)
  isopentenyl diphosphate + 2 oxidized [2Fe-2S]-[ferredoxin] + H2O = (2E)-4-hydroxy-3-methylbut-2-enyl diphosphate + 2 reduced [2Fe-2S]-[ferredoxin] + 2 H(+) [RHEA:24488]
  dimethylallyl diphosphate + 2 oxidized [2Fe-2S]-[ferredoxin] + H2O = (2E)-4-hydroxy-3-methylbut-2-enyl diphosphate + 2 reduced [2Fe-2S]-[ferredoxin] + 2 H(+) [RHEA:24825]
Step 6 of 6: 4-hydroxy-3-methylbut-2-enyl diphosphate reductase (EC 1.17.7.4). Genes: ispH (BHK69_10940, A0A1D7UAF6)
  dimethylallyl diphosphate + 2 oxidized [2Fe-2S]-[ferredoxin] + H2O = (2E)-4-hydroxy-3-methylbut-2-enyl diphosphate + 2 reduced [2Fe-2S]-[ferredoxin] + 2 H(+) [RHEA:24825]
  isopentenyl diphosphate + 2 oxidized [2Fe-2S]-[ferredoxin] + H2O = (2E)-4-hydroxy-3-methylbut-2-enyl diphosphate + 2 reduced [2Fe-2S]-[ferredoxin] + 2 H(+) [RHEA:24488]
